One subsystem of AGORA2 Ardenticatena maritima 110S, a genome-scale metabolic model of Ardenticatena maritima 110S, version 2.01: 9 reactions and 12 genes.

reaction | equation | compartment | EC | gene rule | PMID
Alanine glyoxylate aminotransferase (irreversible) | L-alanine + glyoxylate => Glycine + Pyruvate | cytosol | 2.6.1.44 | unknown gene and ARMA_RS13420 | -
Alanine dehydrogenase (EC 1.4.1.1) | L-alanine + H2O + NAD+ <=> H+ + NADH + Ammonium + Pyruvate | cytosol | 1.4.1.1 | ARMA_RS14470 or ARMA_RS09895 | -
Alanine Racemase | L-alanine <=> D-alanine | cytosol | 5.1.1.1 | ARMA_RS04890 | -
D-alanine--D-alanine ligase (EC 6.3.2.4) | 2 D-alanine + ATP => ADP + D-Alanyl-D-alanine + H+ + phosphate | cytosol | 6.3.2.4 | - | -
D-Amino acid dehydrogenase | D-alanine + FAD + H2O => FADH2 + Ammonium + Pyruvate | cytosol | 1.4.99.1 | ARMA_RS14835 | -
L-Asparagine Amidohydrolase / Cyanoamino Acid Metabolism / Nitrogen Metabolism Ec:3.5.1.1 Ec:3.5.1.38 | L-asparagine + H2O => L-aspartate + Ammonium | cytosol | 3.5.1.38 | ARMA_RS13185 | -
Argininosuccinate Synthase | L-aspartate + ATP + L-citrulline => AMP + N(omega)-(L-Arginino)succinate + H+ + Diphosphate | cytosol | 6.3.4.5 | ARMA_RS13815 | -
Argininosuccinate Lyase | N(omega)-(L-Arginino)succinate <=> L-arginine + Fumarate | cytosol | 4.3.2.1 | ARMA_RS07600 or ARMA_RS05010 | -
Aspartate Transaminase | 2-Oxoglutarate + L-aspartate <=> L-glutamate + Oxaloacetate | cytosol | 2.6.1.1 | ARMA_RS08100 or ARMA_RS13230 or ARMA_RS09995 | -

Genes: ARMA_RS13420, ARMA_RS14470, ARMA_RS09895, ARMA_RS04890, ARMA_RS07600, ARMA_RS05010, ARMA_RS13815, ARMA_RS08100, ARMA_RS13230, ARMA_RS09995, ARMA_RS14835, ARMA_RS13185

Subsystem: Alanine and aspartate metabolism